UMP biosynthesis via de novo pathway in Vallitalea pronyensis

Class: Pyrimidine metabolism. Proteins placed by automatic annotation (unreviewed entries).

Sub-pathway: (S)-dihydroorotate from bicarbonate
Step 1 of 3: carbamoyl-phosphate synthase (glutamine-hydrolyzing) (EC 6.3.5.5); glutaminase (EC 3.5.1.2). Genes: carA (HZI73_06305, A0A8J8MI91), carA (HZI73_17210, A0A8J8SHY8)
  hydrogencarbonate + L-glutamine + 2 ATP + H2O = carbamoyl phosphate + L-glutamate + 2 ADP + phosphate + 2 H(+) [RHEA:18633]
  L-glutamine + H2O = L-glutamate + NH4(+) [RHEA:15889]
Step 1 of 3: carbamoyl-phosphate synthase (glutamine-hydrolyzing) (EC 6.3.5.5); carbamoyl-phosphate synthase (ammonia) (EC 6.3.4.16). Genes: carB (HZI73_06310, A0A8J8MIM3), carB (HZI73_17205, A0A8J8SHZ4)
  hydrogencarbonate + L-glutamine + 2 ATP + H2O = carbamoyl phosphate + L-glutamate + 2 ADP + phosphate + 2 H(+) [RHEA:18633]
  hydrogencarbonate + NH4(+) + 2 ATP = carbamoyl phosphate + 2 ADP + phosphate + 2 H(+) [RHEA:18029]
Step 2 of 3: aspartate carbamoyltransferase (EC 2.1.3.2). Genes: pyrB (HZI73_14380, A0A8J8MKL8), pyrB (HZI73_24125, A0A8J8MPW3)
  carbamoyl phosphate + L-aspartate = N-carbamoyl-L-aspartate + phosphate + H(+) [RHEA:20013]
Step 3 of 3: dihydroorotase (EC 3.5.2.3). Genes: pyrC (HZI73_06295, A0A8J8MHV7)
  (S)-dihydroorotate + H2O = N-carbamoyl-L-aspartate + H(+) [RHEA:24296]

Sub-pathway: orotate from (S)-dihydroorotate (NAD(+) route)
Step 1 of 1: dihydroorotate dehydrogenase (NAD(+)) (EC 1.3.1.14). Genes: pyrD (HZI73_06325, A0A8J8MPA8)
  (S)-dihydroorotate + NAD(+) = orotate + NADH + H(+) [RHEA:13513]
  (S)-dihydroorotate + A = orotate + AH2 [RHEA:18073]

Sub-pathway: UMP from orotate
Step 1 of 2: orotate phosphoribosyltransferase (EC 2.4.2.10). Genes: pyrE (HZI73_06330, A0A8J8SFT8)
  orotidine 5'-phosphate + diphosphate = orotate + 5-phospho-alpha-D-ribose 1-diphosphate [RHEA:10380]
Step 2 of 2: orotidine-5'-phosphate decarboxylase (EC 4.1.1.23). Genes: pyrF (HZI73_06300, A0A8J8MI31)
  orotidine 5'-phosphate + H(+) = UMP + CO2 [RHEA:11596]

Not placed at a step:
Other members. Genes: pyrK (HZI73_06320, A0A8J8SFQ6)
